A KEGG organism pathway
Organism: Flavobacterium johnsoniae UW101 (Prokaryotes > Bacteria > Bacteroidota > Flavobacterium)
Derived from the reference map by orthology, which does not show that the pathway is active here.

Reaction sequence 1
1) Acetyl-[acyl-carrier protein] + Malonyl-[acyl-carrier protein] => Acetoacetyl-[acp]. Acetyl-[acyl-carrier protein] + Malonyl-[acyl-carrier protein] <=> Acetoacetyl-[acp] + CO2 + Acyl-carrier protein (R04355, EC 2.3.1.179, 2.3.1.41). Catalysed by 3-oxoacyl-[acyl-carrier-protein] synthase I: Fjoh_1088, Fjoh_1093, Fjoh_1106, Fjoh_3810; 3-oxoacyl-[acyl-carrier-protein] synthase II: Fjoh_1138, Fjoh_4313.
2) Acetoacetyl-[acp] <=> (3R)-3-Hydroxybutanoyl-[acyl-carrier protein]. (3R)-3-Hydroxybutanoyl-[acyl-carrier protein] + NADP+ <=> Acetoacetyl-[acp] + NADPH + H+ (R04533, EC 1.1.1.100). Catalysed by 3-oxoacyl-[acyl-carrier protein] reductase: Fjoh_1107, Fjoh_2889, Fjoh_3742, Fjoh_4442, Fjoh_4444.
3) (3R)-3-Hydroxybutanoyl-[acyl-carrier protein] <=> But-2-enoyl-[acyl-carrier protein]. (3R)-3-Hydroxybutanoyl-[acyl-carrier protein] <=> But-2-enoyl-[acyl-carrier protein] + H2O (R04428, EC 4.2.1.59). Catalysed by 3-hydroxyacyl-[acyl-carrier-protein] dehydratase: Fjoh_1081, Fjoh_3809, Fjoh_4689; UDP-3-O-[3-hydroxymyristoyl] N-acetylglucosamine deacetylase / 3-hydroxyacyl-[acyl-carrier-protein] dehydratase: Fjoh_2903.
4) But-2-enoyl-[acyl-carrier protein] <=> Butyryl-[acp]. Butyryl-[acp] + NAD+ <=> But-2-enoyl-[acyl-carrier protein] + NADH + H+ (R04429, EC 1.3.1.9). Catalysed by enoyl-[acyl-carrier protein] reductase / trans-2-enoyl-CoA reductase (NAD+): Fjoh_3464; enoyl-[acyl-carrier protein] reductase II: Fjoh_2390.
5) Butyryl-[acp] + Malonyl-[acyl-carrier protein] => 3-Oxohexanoyl-[acp]. Butyryl-[acp] + Malonyl-[acyl-carrier protein] <=> 3-Oxohexanoyl-[acp] + CO2 + Acyl-carrier protein (R04952, EC 2.3.1.179, 2.3.1.41). Catalysed by 3-oxoacyl-[acyl-carrier-protein] synthase I: Fjoh_1088, Fjoh_1093, Fjoh_1106, Fjoh_3810; 3-oxoacyl-[acyl-carrier-protein] synthase II: Fjoh_1138, Fjoh_4313.
6) 3-Oxohexanoyl-[acp] <=> (3R)-3-Hydroxyhexanoyl-[acyl-carrier protein]. (3R)-3-Hydroxyhexanoyl-[acyl-carrier protein] + NADP+ <=> 3-Oxohexanoyl-[acp] + NADPH + H+ (R04953, EC 1.1.1.100). Catalysed by 3-oxoacyl-[acyl-carrier protein] reductase: Fjoh_1107, Fjoh_2889, Fjoh_3742, Fjoh_4442, Fjoh_4444.
7) (3R)-3-Hydroxyhexanoyl-[acyl-carrier protein] <=> trans-Hex-2-enoyl-[acp]. (3R)-3-Hydroxyhexanoyl-[acyl-carrier protein] <=> trans-Hex-2-enoyl-[acp] + H2O (R04954, EC 4.2.1.59). Catalysed by 3-hydroxyacyl-[acyl-carrier-protein] dehydratase: Fjoh_1081, Fjoh_3809, Fjoh_4689; UDP-3-O-[3-hydroxymyristoyl] N-acetylglucosamine deacetylase / 3-hydroxyacyl-[acyl-carrier-protein] dehydratase: Fjoh_2903.
8) trans-Hex-2-enoyl-[acp] <=> Hexanoyl-[acp]. Hexanoyl-[acp] + NAD+ <=> trans-Hex-2-enoyl-[acp] + NADH + H+ (R04955, EC 1.3.1.9). Catalysed by enoyl-[acyl-carrier protein] reductase / trans-2-enoyl-CoA reductase (NAD+): Fjoh_3464; enoyl-[acyl-carrier protein] reductase II: Fjoh_2390.
9) Hexanoyl-[acp] + Malonyl-[acyl-carrier protein] => 3-Oxooctanoyl-[acp]. Hexanoyl-[acp] + Malonyl-[acyl-carrier protein] <=> 3-Oxooctanoyl-[acp] + CO2 + Acyl-carrier protein (R04957, EC 2.3.1.179, 2.3.1.41). Catalysed by 3-oxoacyl-[acyl-carrier-protein] synthase I: Fjoh_1088, Fjoh_1093, Fjoh_1106, Fjoh_3810; 3-oxoacyl-[acyl-carrier-protein] synthase II: Fjoh_1138, Fjoh_4313.
10) 3-Oxooctanoyl-[acp] <=> (3R)-3-Hydroxyoctanoyl-[acyl-carrier protein]. (3R)-3-Hydroxyoctanoyl-[acyl-carrier protein] + NADP+ <=> 3-Oxooctanoyl-[acp] + NADPH + H+ (R04536, EC 1.1.1.100). Catalysed by 3-oxoacyl-[acyl-carrier protein] reductase: Fjoh_1107, Fjoh_2889, Fjoh_3742, Fjoh_4442, Fjoh_4444.
11) (3R)-3-Hydroxyoctanoyl-[acyl-carrier protein] <=> trans-Oct-2-enoyl-[acp]. (3R)-3-Hydroxyoctanoyl-[acyl-carrier protein] <=> trans-Oct-2-enoyl-[acp] + H2O (R04537, EC 4.2.1.59). Catalysed by 3-hydroxyacyl-[acyl-carrier-protein] dehydratase: Fjoh_1081, Fjoh_3809, Fjoh_4689; UDP-3-O-[3-hydroxymyristoyl] N-acetylglucosamine deacetylase / 3-hydroxyacyl-[acyl-carrier-protein] dehydratase: Fjoh_2903.
12) trans-Oct-2-enoyl-[acp] <=> Octanoyl-[acp]. Octanoyl-[acp] + NAD+ <=> trans-Oct-2-enoyl-[acp] + NADH + H+ (R04958, EC 1.3.1.9). Catalysed by enoyl-[acyl-carrier protein] reductase / trans-2-enoyl-CoA reductase (NAD+): Fjoh_3464; enoyl-[acyl-carrier protein] reductase II: Fjoh_2390.
13) Octanoyl-[acp] + Malonyl-[acyl-carrier protein] => 3-Oxodecanoyl-[acp]. Octanoyl-[acp] + Malonyl-[acyl-carrier protein] <=> 3-Oxodecanoyl-[acp] + CO2 + Acyl-carrier protein (R04960, EC 2.3.1.179, 2.3.1.41). Catalysed by 3-oxoacyl-[acyl-carrier-protein] synthase I: Fjoh_1088, Fjoh_1093, Fjoh_1106, Fjoh_3810; 3-oxoacyl-[acyl-carrier-protein] synthase II: Fjoh_1138, Fjoh_4313.
14) 3-Oxodecanoyl-[acp] <=> (3R)-3-Hydroxydecanoyl-[acyl-carrier protein]. (3R)-3-Hydroxydecanoyl-[acyl-carrier protein] + NADP+ <=> 3-Oxodecanoyl-[acp] + NADPH (R04534, EC 1.1.1.100). Catalysed by 3-oxoacyl-[acyl-carrier protein] reductase: Fjoh_1107, Fjoh_2889, Fjoh_3742, Fjoh_4442, Fjoh_4444.
15) (3R)-3-Hydroxydecanoyl-[acyl-carrier protein] <=> trans-Dec-2-enoyl-[acp]. (3R)-3-Hydroxydecanoyl-[acyl-carrier protein] <=> trans-Dec-2-enoyl-[acp] + H2O (R04535, EC 4.2.1.59). Catalysed by 3-hydroxyacyl-[acyl-carrier-protein] dehydratase: Fjoh_1081, Fjoh_3809, Fjoh_4689; UDP-3-O-[3-hydroxymyristoyl] N-acetylglucosamine deacetylase / 3-hydroxyacyl-[acyl-carrier-protein] dehydratase: Fjoh_2903.
16) trans-Dec-2-enoyl-[acp] <=> Decanoyl-[acp]. Decanoyl-[acp] + NAD+ <=> trans-Dec-2-enoyl-[acp] + NADH + H+ (R04961, EC 1.3.1.9). Catalysed by enoyl-[acyl-carrier protein] reductase / trans-2-enoyl-CoA reductase (NAD+): Fjoh_3464; enoyl-[acyl-carrier protein] reductase II: Fjoh_2390.
17) Decanoyl-[acp] + Malonyl-[acyl-carrier protein] => 3-Oxododecanoyl-[acp]. Decanoyl-[acp] + Malonyl-[acyl-carrier protein] <=> 3-Oxododecanoyl-[acp] + CO2 + Acyl-carrier protein (R04963, EC 2.3.1.179, 2.3.1.41). Catalysed by 3-oxoacyl-[acyl-carrier-protein] synthase I: Fjoh_1088, Fjoh_1093, Fjoh_1106, Fjoh_3810; 3-oxoacyl-[acyl-carrier-protein] synthase II: Fjoh_1138, Fjoh_4313.
18) 3-Oxododecanoyl-[acp] <=> (3R)-3-Hydroxydodecanoyl-[acyl-carrier protein]. (3R)-3-Hydroxydodecanoyl-[acyl-carrier protein] + NADP+ <=> 3-Oxododecanoyl-[acp] + NADPH + H+ (R04964, EC 1.1.1.100). Catalysed by 3-oxoacyl-[acyl-carrier protein] reductase: Fjoh_1107, Fjoh_2889, Fjoh_3742, Fjoh_4442, Fjoh_4444.
19) (3R)-3-Hydroxydodecanoyl-[acyl-carrier protein] <=> trans-Dodec-2-enoyl-[acp]. (3R)-3-Hydroxydodecanoyl-[acyl-carrier protein] <=> trans-Dodec-2-enoyl-[acp] + H2O (R04965, EC 4.2.1.59). Catalysed by 3-hydroxyacyl-[acyl-carrier-protein] dehydratase: Fjoh_1081, Fjoh_3809, Fjoh_4689; UDP-3-O-[3-hydroxymyristoyl] N-acetylglucosamine deacetylase / 3-hydroxyacyl-[acyl-carrier-protein] dehydratase: Fjoh_2903.
20) trans-Dodec-2-enoyl-[acp] <=> Dodecanoyl-[acyl-carrier protein]. Dodecanoyl-[acyl-carrier protein] + NAD+ <=> trans-Dodec-2-enoyl-[acp] + NADH + H+ (R04724, EC 1.3.1.9). Catalysed by enoyl-[acyl-carrier protein] reductase / trans-2-enoyl-CoA reductase (NAD+): Fjoh_3464; enoyl-[acyl-carrier protein] reductase II: Fjoh_2390.
21) Dodecanoyl-[acyl-carrier protein] + Malonyl-[acyl-carrier protein] => 3-Oxotetradecanoyl-[acp]. Dodecanoyl-[acyl-carrier protein] + Malonyl-[acyl-carrier protein] <=> 3-Oxotetradecanoyl-[acp] + CO2 + Acyl-carrier protein (R04726, EC 2.3.1.179, 2.3.1.41). Catalysed by 3-oxoacyl-[acyl-carrier-protein] synthase I: Fjoh_1088, Fjoh_1093, Fjoh_1106, Fjoh_3810; 3-oxoacyl-[acyl-carrier-protein] synthase II: Fjoh_1138, Fjoh_4313.
22) 3-Oxotetradecanoyl-[acp] <=> (3R)-3-Hydroxytetradecanoyl-[acyl-carrier protein]. (3R)-3-Hydroxytetradecanoyl-[acyl-carrier protein] + NADP+ <=> 3-Oxotetradecanoyl-[acp] + NADPH + H+ (R04566, EC 1.1.1.100). Catalysed by 3-oxoacyl-[acyl-carrier protein] reductase: Fjoh_1107, Fjoh_2889, Fjoh_3742, Fjoh_4442, Fjoh_4444.
23) (3R)-3-Hydroxytetradecanoyl-[acyl-carrier protein] <=> trans-Tetradec-2-enoyl-[acp]. (3R)-3-Hydroxytetradecanoyl-[acyl-carrier protein] <=> trans-Tetradec-2-enoyl-[acp] + H2O (R04568, EC 4.2.1.59). Catalysed by 3-hydroxyacyl-[acyl-carrier-protein] dehydratase: Fjoh_1081, Fjoh_3809, Fjoh_4689; UDP-3-O-[3-hydroxymyristoyl] N-acetylglucosamine deacetylase / 3-hydroxyacyl-[acyl-carrier-protein] dehydratase: Fjoh_2903.
24) trans-Tetradec-2-enoyl-[acp] <=> Tetradecanoyl-[acp]. Tetradecanoyl-[acp] + NAD+ <=> trans-Tetradec-2-enoyl-[acp] + NADH + H+ (R04966, EC 1.3.1.9). Catalysed by enoyl-[acyl-carrier protein] reductase / trans-2-enoyl-CoA reductase (NAD+): Fjoh_3464; enoyl-[acyl-carrier protein] reductase II: Fjoh_2390.
25) Tetradecanoyl-[acp] + Malonyl-[acyl-carrier protein] => 3-Oxohexadecanoyl-[acp]. Tetradecanoyl-[acp] + Malonyl-[acyl-carrier protein] <=> 3-Oxohexadecanoyl-[acp] + CO2 + Acyl-carrier protein (R04968, EC 2.3.1.179, 2.3.1.41). Catalysed by 3-oxoacyl-[acyl-carrier-protein] synthase I: Fjoh_1088, Fjoh_1093, Fjoh_1106, Fjoh_3810; 3-oxoacyl-[acyl-carrier-protein] synthase II: Fjoh_1138, Fjoh_4313.
26) 3-Oxohexadecanoyl-[acp] <=> (3R)-3-Hydroxypalmitoyl-[acyl-carrier protein]. (3R)-3-Hydroxypalmitoyl-[acyl-carrier protein] + NADP+ <=> 3-Oxohexadecanoyl-[acp] + NADPH + H+ (R04543, EC 1.1.1.100). Catalysed by 3-oxoacyl-[acyl-carrier protein] reductase: Fjoh_1107, Fjoh_2889, Fjoh_3742, Fjoh_4442, Fjoh_4444.
27) (3R)-3-Hydroxypalmitoyl-[acyl-carrier protein] <=> trans-Hexadec-2-enoyl-[acp]. (3R)-3-Hydroxypalmitoyl-[acyl-carrier protein] <=> trans-Hexadec-2-enoyl-[acp] + H2O (R04544, EC 4.2.1.59). Catalysed by 3-hydroxyacyl-[acyl-carrier-protein] dehydratase: Fjoh_1081, Fjoh_3809, Fjoh_4689; UDP-3-O-[3-hydroxymyristoyl] N-acetylglucosamine deacetylase / 3-hydroxyacyl-[acyl-carrier-protein] dehydratase: Fjoh_2903.
28) trans-Hexadec-2-enoyl-[acp] <=> Hexadecanoyl-[acp]. Hexadecanoyl-[acp] + NAD+ <=> trans-Hexadec-2-enoyl-[acp] + NADH + H+ (R04969, EC 1.3.1.9). Catalysed by enoyl-[acyl-carrier protein] reductase / trans-2-enoyl-CoA reductase (NAD+): Fjoh_3464; enoyl-[acyl-carrier protein] reductase II: Fjoh_2390.

Reaction sequence 2 (genes listed for only part of it)
1) Acetyl-CoA <=> Malonyl-CoA. ATP + Acetyl-CoA + HCO3- <=> ADP + Orthophosphate + Malonyl-CoA (R00742, EC 6.4.1.2). Catalysed by acetyl-CoA carboxylase, biotin carboxylase subunit: Fjoh_0644; acetyl-CoA carboxylase carboxyl transferase subunit alpha: Fjoh_0042; acetyl-CoA carboxylase carboxyl transferase subunit beta: Fjoh_1462; acetyl-CoA carboxylase biotin carboxyl carrier protein: Fjoh_0645.
2) Malonyl-CoA => Malonyl-[acyl-carrier protein]. Malonyl-CoA + Acyl-carrier protein <=> CoA + Malonyl-[acyl-carrier protein] (R01626, EC 2.3.1.39). Catalysed by [acyl-carrier-protein] S-malonyltransferase: Fjoh_1730.
3) From the substrate of step 1: Acetyl-CoA => Acetyl-[acyl-carrier protein]. Reaction R01624. No gene is listed for this step.
4) Acetyl-[acyl-carrier protein] + Malonyl-[acyl-carrier protein] => Acetoacetyl-[acp]. Reaction R04355 (Fjoh_1088, Fjoh_1093, Fjoh_1106, Fjoh_3810, Fjoh_1138, Fjoh_4313), as in step 1 of reaction sequence 1.
* Alternative to steps 3-4: Acetyl-CoA + Malonyl-[acyl-carrier protein] => Acetoacetyl-[acp]. Acetyl-CoA + Malonyl-[acyl-carrier protein] <=> Acetoacetyl-[acp] + CoA + CO2 (R10707, EC 2.3.1.180). Catalysed by 3-oxoacyl-[acyl-carrier-protein] synthase III: Fjoh_0255, Fjoh_0446, Fjoh_0646, darB (Fjoh_1102), Fjoh_3231.

Further reactions
* Hexadecanoic acid => Palmitoyl-CoA. ATP + Hexadecanoic acid + CoA <=> AMP + Palmitoyl-CoA + Diphosphate (R01280, EC 6.2.1.3). Catalysed by long-chain-fatty-acid---CoA ligase: Fjoh_4728.
* Acyl-[acyl-carrier protein] + Malonyl-[acyl-carrier protein] => 3-Oxoacyl-[acyl-carrier protein]. Acyl-[acyl-carrier protein] + Malonyl-[acyl-carrier protein] <=> 3-Oxoacyl-[acyl-carrier protein] + CO2 + Acyl-carrier protein (R02768, EC 2.3.1.179, 2.3.1.41). Catalysed by 3-oxoacyl-[acyl-carrier-protein] synthase I: Fjoh_1088, Fjoh_1093, Fjoh_1106, Fjoh_3810; 3-oxoacyl-[acyl-carrier-protein] synthase II: Fjoh_1138, Fjoh_4313.
* 3-Oxoacyl-[acyl-carrier protein] <=> (3R)-3-Hydroxyacyl-[acyl-carrier protein]. (3R)-3-Hydroxyacyl-[acyl-carrier protein] + NADP+ <=> 3-Oxoacyl-[acyl-carrier protein] + NADPH + H+ (R02767, EC 1.1.1.100). Catalysed by 3-oxoacyl-[acyl-carrier protein] reductase: Fjoh_1107, Fjoh_2889, Fjoh_3742, Fjoh_4442, Fjoh_4444.
* (3R)-3-Hydroxyacyl-[acyl-carrier protein] <=> trans-2,3-Dehydroacyl-[acyl-carrier protein]. (3R)-3-Hydroxyacyl-[acyl-carrier protein] <=> trans-2,3-Dehydroacyl-[acyl-carrier protein] + H2O (R10208, EC 4.2.1.59). Catalysed by 3-hydroxyacyl-[acyl-carrier-protein] dehydratase: Fjoh_1081, Fjoh_3809, Fjoh_4689; UDP-3-O-[3-hydroxymyristoyl] N-acetylglucosamine deacetylase / 3-hydroxyacyl-[acyl-carrier-protein] dehydratase: Fjoh_2903.
* trans-2,3-Dehydroacyl-[acyl-carrier protein] <=> Acyl-[acyl-carrier protein]. Acyl-[acyl-carrier protein] + NAD+ <=> trans-2,3-Dehydroacyl-[acyl-carrier protein] + NADH + H+ (R01403, EC 1.3.1.9). Catalysed by enoyl-[acyl-carrier protein] reductase / trans-2-enoyl-CoA reductase (NAD+): Fjoh_3464; enoyl-[acyl-carrier protein] reductase II: Fjoh_2390.
* Hexadecanoyl-[acp] + Malonyl-[acyl-carrier protein] => 3-Oxostearoyl-[acp]. Hexadecanoyl-[acp] + Malonyl-[acyl-carrier protein] <=> 3-Oxostearoyl-[acp] + Acyl-carrier protein + CO2 (R07762, EC 2.3.1.179, 2.3.1.41). Catalysed by 3-oxoacyl-[acyl-carrier-protein] synthase I: Fjoh_1088, Fjoh_1093, Fjoh_1106, Fjoh_3810; 3-oxoacyl-[acyl-carrier-protein] synthase II: Fjoh_1138, Fjoh_4313.
* 3-Oxostearoyl-[acp] <=> (3R)-3-Hydroxyoctadecanoyl-[acyl-carrier protein]. 3-Oxostearoyl-[acp] + NADPH + H+ <=> (3R)-3-Hydroxyoctadecanoyl-[acyl-carrier protein] + NADP+ (R07763, EC 1.1.1.100). Catalysed by 3-oxoacyl-[acyl-carrier protein] reductase: Fjoh_1107, Fjoh_2889, Fjoh_3742, Fjoh_4442, Fjoh_4444.
* (3R)-3-Hydroxyoctadecanoyl-[acyl-carrier protein] <=> (2E)-Octadecenoyl-[acp]. (3R)-3-Hydroxyoctadecanoyl-[acyl-carrier protein] <=> (2E)-Octadecenoyl-[acp] + H2O (R07764, EC 2.3.1.-, 4.2.1.-). Catalysed by 3-hydroxyacyl-[acyl-carrier-protein] dehydratase: Fjoh_1081, Fjoh_3809, Fjoh_4689.
* (2E)-Octadecenoyl-[acp] <=> Octadecanoyl-[acyl-carrier protein]. (2E)-Octadecenoyl-[acp] + NADH + H+ <=> Octadecanoyl-[acyl-carrier protein] + NAD+ (R07765, EC 1.3.1.9). Catalysed by enoyl-[acyl-carrier protein] reductase II: Fjoh_2390.
* Octadecanoyl-[acyl-carrier protein] => Oleoyl-[acyl-carrier protein]. Octadecanoyl-[acyl-carrier protein] + 2 Reduced ferredoxin + Oxygen + 2 H+ <=> Oleoyl-[acyl-carrier protein] + 2 Oxidized ferredoxin + 2 H2O (R03370, EC 1.14.19.2). Catalysed by acyl-[acyl-carrier protein] desaturase: Fjoh_0968.
* Hexadecanoyl-[acp] => Hexadecenoyl-[acyl-carrier protein]. Hexadecanoyl-[acp] + 2 Reduced ferredoxin + Oxygen + 2 H+ <=> Hexadecenoyl-[acyl-carrier protein] + 2 Oxidized ferredoxin + 2 H2O (R08161, EC 1.14.19.2). Catalysed by acyl-[acyl-carrier protein] desaturase: Fjoh_0968.
* Long-chain fatty acid => Long-chain acyl-CoA. ATP + Long-chain fatty acid + CoA <=> AMP + Diphosphate + Long-chain acyl-CoA (R00390, EC 6.2.1.3). Catalysed by long-chain-fatty-acid---CoA ligase: Fjoh_4728.

Other genes on the map
* Fjoh_1089: hypothetical protein [K02078]
* Fjoh_1105: hypothetical protein [K02078]
* Fjoh_1137: acyl carrier protein [K02078]
* Fjoh_3811: hypothetical protein [K02078]

This pathway is Fatty acid biosynthesis - Flavobacterium johnsoniae UW101.
KEGG pathway fjo00061
Class: Metabolism > Lipid metabolism

Modules complete in this genome
* beta-Oxidation, acyl-CoA synthesis (M00086)
* Fatty acid biosynthesis, initiation (M00082)
* Fatty acid biosynthesis, elongation (M00083)
